Pathway: Pyrimidine metabolism - Mesorhizobium erdmanii
KEGG pathway merd00240
Organism: Mesorhizobium erdmanii (Prokaryotes > Bacteria > Alphaproteobacteria > Mesorhizobium)
Derived from the reference map by orthology, which does not show that the pathway is active here.
Class: Metabolism > Nucleotide metabolism

## Pyrimidine degradation, uracil => beta-alanine, thymine => 3-aminoisobutanoate (module M00046, complete in this genome)
Step 1: Uracil <=> 5,6-Dihydrouracil. 5,6-Dihydrouracil + NAD+ <=> Uracil + NADH + H+ (R00977, EC 1.3.1.1). Catalysed by dihydropyrimidine dehydrogenase (NAD+) subunit PreT: EB233_15680; dihydropyrimidine dehydrogenase (NAD+) subunit PreA: preA (EB233_15690).
Step 2: 5,6-Dihydrouracil <=> 3-Ureidopropionate. 5,6-Dihydrouracil + H2O <=> 3-Ureidopropionate (R02269, EC 3.5.2.2). Catalysed by dihydropyrimidinase: hydA (EB233_27050), hydA (EB233_15750).
Step 3: 3-Ureidopropionate => beta-Alanine. 3-Ureidopropionate + H2O <=> beta-Alanine + CO2 + Ammonia (R00905, EC 3.5.1.6). Catalysed by beta-ureidopropionase / N-carbamoyl-L-amino-acid hydrolase: EB233_23435, EB233_24415, EB233_27030, EB233_15745.
Step 4: New starting compound: Thymine <=> (R)-5,6-Dihydrothymine. (R)-5,6-Dihydrothymine + NAD+ <=> Thymine + NADH + H+ (R11026, EC 1.3.1.1). Catalysed by dihydropyrimidine dehydrogenase (NAD+) subunit PreT: EB233_15680; dihydropyrimidine dehydrogenase (NAD+) subunit PreA: preA.
Step 5: (R)-5,6-Dihydrothymine <=> (R)-3-Ureidoisobutyrate. (R)-5,6-Dihydrothymine + H2O <=> (R)-3-Ureidoisobutyrate (R03055, EC 3.5.2.2). Catalysed by dihydropyrimidinase: hydA.
Step 6: (R)-3-Ureidoisobutyrate => (R)-3-Amino-2-methylpropanoate. (R)-3-Ureidoisobutyrate + H2O <=> (R)-3-Amino-2-methylpropanoate + CO2 + Ammonia (R04666, EC 3.5.1.6). Catalysed by beta-ureidopropionase / N-carbamoyl-L-amino-acid hydrolase: EB233_23435, EB233_24415, EB233_27030, EB233_15745.

## Pyrimidine ribonucleotide biosynthesis, UMP => UDP/UTP,CDP/CTP (module M00052, complete in this genome)
Step 1: UMP <=> UDP. ATP + UMP <=> ADP + UDP (R00158, EC 2.7.4.22). Catalysed by uridylate kinase: EB233_19340.
Step 2: UDP <=> UTP. ATP + UDP <=> ADP + UTP (R00156, EC 2.7.4.6). Catalysed by nucleoside-diphosphate kinase: EB233_23525.
Step 3: UTP => CTP. ATP + UTP + Ammonia <=> ADP + Orthophosphate + CTP (R00571, EC 6.3.4.2). Catalysed by CTP synthase: EB233_19500. Alternatively: ATP + UTP + L-Glutamine + H2O <=> ADP + Orthophosphate + CTP + L-Glutamate (R00573, EC 6.3.4.2). Catalysed by CTP synthase: EB233_19500.
Step 4: CTP <=> CDP. ATP + CDP <=> ADP + CTP (R00570, EC 2.7.4.6). Catalysed by nucleoside-diphosphate kinase: EB233_23525.

## De novo pyrimidine biosynthesis, glutamine (+ PRPP) => UMP (module M00051, partly present)
Step 1: L-Glutamine => Carbamoyl phosphate. 2 ATP + L-Glutamine + HCO3- + H2O <=> 2 ADP + Orthophosphate + L-Glutamate + Carbamoyl phosphate (R00575, EC 6.3.5.5). Catalysed by carbamoyl-phosphate synthase large subunit: EB233_12260; carbamoyl-phosphate synthase small subunit: EB233_12350.
Step 2: Carbamoyl phosphate => N-Carbamoyl-L-aspartate. Carbamoyl phosphate + L-Aspartate <=> Orthophosphate + N-Carbamoyl-L-aspartate (R01397, EC 2.1.3.2). Catalysed by aspartate carbamoyltransferase catalytic subunit: EB233_19180.
Step 3: N-Carbamoyl-L-aspartate <=> (S)-Dihydroorotate. (S)-Dihydroorotate + H2O <=> N-Carbamoyl-L-aspartate (R01993, EC 3.5.2.3). Catalysed by dihydroorotase: EB233_19175, EB233_23970, EB233_27080, EB233_04540.
Step 4: (S)-Dihydroorotate <=> Orotate. (S)-Dihydroorotate + Quinone <=> Orotate + Hydroquinone (R01868, EC 1.3.5.2). Catalysed by dihydroorotate dehydrogenase: EB233_31795.
Step 5: Orotate + 5-Phospho-alpha-D-ribose 1-diphosphate <=> Orotidine 5'-phosphate. Orotidine 5'-phosphate + Diphosphate <=> Orotate + 5-Phospho-alpha-D-ribose 1-diphosphate (R01870, EC 2.4.2.10). Catalysed by orotate phosphoribosyltransferase: EB233_24075.
Step 6: Orotidine 5'-phosphate => UMP. Orotidine 5'-phosphate <=> UMP + CO2 (R00965, EC 4.1.1.23). Catalysed by orotidine-5'-phosphate decarboxylase: EB233_03675.

## Pyrimidine deoxyribonucleotide biosynthesis, UDP => dTTP (module M00938, partly present)
Step 1: UDP => dUDP. dUDP + Thioredoxin disulfide + H2O <=> Thioredoxin + UDP (R02018, EC 1.17.4.1). Catalysed by ribonucleoside-diphosphate reductase alpha chain: EB233_21105.
Step 2: dUDP <=> dUTP. ATP + dUDP <=> ADP + dUTP (R02331, EC 2.7.4.6). Catalysed by nucleoside-diphosphate kinase: EB233_23525.
Step 3: dUTP => dUMP. dUTP + H2O <=> dUMP + Diphosphate (R02100, EC 3.6.1.23). Catalysed by dUTP diphosphatase: EB233_00970.
Step 4: dUMP => dTMP. dUMP + 5,10-Methylenetetrahydrofolate <=> Dihydrofolate + dTMP (R02101, EC 2.1.1.45). Catalysed by thymidylate synthase: EB233_16375.
Step 5: dTMP => dTDP. ATP + dTMP <=> ADP + dTDP (R02094, EC 2.7.4.9). Catalysed by dTMP kinase: EB233_19960.
Step 6: dTDP <=> dTTP. ATP + dTDP <=> ADP + dTTP (R02093, EC 2.7.4.6). Catalysed by nucleoside-diphosphate kinase: EB233_23525.

## Deoxyribonucleotide biosynthesis, ADP/GDP/CDP/UDP => dATP/dGTP/dCTP/dUTP (module M00053, partly present)
Step 1: ADP => dADP. dADP + Thioredoxin disulfide + H2O <=> Thioredoxin + ADP (R02017, EC 1.17.4.1). Catalysed by ribonucleoside-diphosphate reductase alpha chain: EB233_21105.
Step 2: dADP => dATP. ATP + dADP <=> ADP + dATP (R01137, EC 2.7.4.6). Catalysed by nucleoside-diphosphate kinase: EB233_23525.
Step 3: New starting compound: GDP => dGDP. dGDP + Thioredoxin disulfide + H2O <=> GDP + Thioredoxin (R02019, EC 1.17.4.1). Catalysed by ribonucleoside-diphosphate reductase alpha chain: EB233_21105.
Step 4: dGDP => dGTP. ATP + dGDP <=> ADP + dGTP (R01857, EC 2.7.4.6). Catalysed by nucleoside-diphosphate kinase: EB233_23525.
Step 5: New starting compound: CDP => dCDP. dCDP + Thioredoxin disulfide + H2O <=> Thioredoxin + CDP (R02024, EC 1.17.4.1). Catalysed by ribonucleoside-diphosphate reductase alpha chain: EB233_21105.
Step 6: dCDP <=> dCTP. ATP + dCDP <=> ADP + dCTP (R02326, EC 2.7.4.6). Catalysed by nucleoside-diphosphate kinase: EB233_23525.
Step 7: New starting compound: UDP => dUDP. Reaction R02018 (EB233_21105), as in step 1 of module M00938.
Step 8: dUDP <=> dUTP. Reaction R02331 (EB233_23525), as in step 2 of module M00938.

## Further reactions
  (Z)-3-Ureidoacrylate peracid => (Z)-3-Peroxyaminoacrylate. (Z)-3-Ureidoacrylate peracid + H2O <=> (Z)-3-Peroxyaminoacrylate + Carbamate (R09947, EC 3.5.1.110). Catalysed by ureidoacrylate peracid hydrolase: EB233_26850.
  Uracil => UMP. UMP + Diphosphate <=> Uracil + 5-Phospho-alpha-D-ribose 1-diphosphate (R00966, EC 2.4.2.9). Catalysed by uracil phosphoribosyltransferase: EB233_09620.
  UMP => Uridine. UMP + H2O <=> Uridine + Orthophosphate (R00963, EC 3.1.3.5). Catalysed by 5'/3'-nucleotidase: EB233_07615, surE (EB233_17990); 5'-nucleotidase / UDP-sugar diphosphatase: EB233_10220.
  Uracil <=> Pseudouridine 5'-phosphate. Uracil + D-Ribose 5-phosphate <=> Pseudouridine 5'-phosphate + H2O (R01055, EC 4.2.1.70). Catalysed by pseudouridylate synthase: EB233_21510.
  dUMP => dUDP. ATP + dUMP <=> ADP + dUDP (R02098, EC 2.7.4.9). Catalysed by dTMP kinase: EB233_19960.
  dUMP => Deoxyuridine. dUMP + H2O <=> Deoxyuridine + Orthophosphate (R02102, EC 3.1.3.5, 3.1.3.89). Catalysed by 5'/3'-nucleotidase: EB233_07615, surE; 5'-nucleotidase: EB233_23980; 5'-nucleotidase / UDP-sugar diphosphatase: EB233_10220.
  Deoxyuridine => dUMP. ATP + Deoxyuridine <=> ADP + dUMP (R02099, EC 2.7.1.21). Catalysed by thymidine kinase: EB233_11415.
  Deoxyuridine <=> Uracil. Deoxyuridine + Orthophosphate <=> Uracil + 2-Deoxy-D-ribose 1-phosphate (R02484, EC 2.4.2.4). Catalysed by thymidine phosphorylase: deoA (EB233_09630).
  dTMP => Thymidine. dTMP + H2O <=> Thymidine + Orthophosphate (R01569, EC 3.1.3.5, 3.1.3.89). Catalysed by 5'/3'-nucleotidase: EB233_07615, surE; 5'-nucleotidase: EB233_23980; 5'-nucleotidase / UDP-sugar diphosphatase: EB233_10220.
  Thymidine => dTMP. ATP + Thymidine <=> ADP + dTMP (R01567, EC 2.7.1.21). Catalysed by thymidine kinase: EB233_11415.
  Thymidine <=> Thymine + 2-Deoxy-D-ribose 1-phosphate. Thymidine + Orthophosphate <=> Thymine + 2-Deoxy-D-ribose 1-phosphate (R01570, EC 2.4.2.4). Catalysed by thymidine phosphorylase: deoA.
  dTTP => dTMP. dTTP + H2O <=> dTMP + Diphosphate (R11323, EC 3.6.1.9, 3.6.1.-). Catalysed by nucleoside triphosphate diphosphatase: EB233_20025; nucleoside triphosphate pyrophosphatase: EB233_28955, EB233_04365.
  Ureidoacrylate => Aminoacrylate + Carbamate. Ureidoacrylate + H2O <=> Aminoacrylate + Carbamate (R09980, EC 3.5.1.110). Catalysed by ureidoacrylate peracid hydrolase: EB233_26850.
  UTP => UMP. UTP + H2O <=> UMP + Diphosphate (R00662, EC 3.6.1.9, 3.6.1.-). Catalysed by nucleoside triphosphate diphosphatase: EB233_20025; nucleoside triphosphate pyrophosphatase: EB233_28955, EB233_04365.
  CTP => CMP. CTP + H2O <=> CMP + Diphosphate (R00515, EC 3.6.1.9, 3.6.1.-). Catalysed by nucleoside triphosphate diphosphatase: EB233_20025; nucleoside triphosphate pyrophosphatase: EB233_28955, EB233_04365.
  Cytosine => Uracil. Cytosine + H2O <=> Uracil + Ammonia (R00974, EC 3.5.4.1). Catalysed by cytosine/creatinine deaminase: EB233_00915, EB233_17075.
  CMP => Cytidine. CMP + H2O <=> Cytidine + Orthophosphate (R00511, EC 3.1.3.5). Catalysed by 5'/3'-nucleotidase: EB233_07615, surE; 5'-nucleotidase / UDP-sugar diphosphatase: EB233_10220.
  CMP <=> CDP. ATP + CMP <=> ADP + CDP (R00512, EC 2.7.4.25). Catalysed by CMP/dCMP kinase: EB233_01570.
  dCMP => Deoxycytidine. dCMP + H2O <=> Deoxycytidine + Orthophosphate (R01664, EC 3.1.3.5, 3.1.3.89). Catalysed by 5'/3'-nucleotidase: EB233_07615, surE; 5'-nucleotidase: EB233_23980; 5'-nucleotidase / UDP-sugar diphosphatase: EB233_10220.
  dCMP <=> dCDP. ATP + dCMP <=> ADP + dCDP (R01665, EC 2.7.4.25). Catalysed by CMP/dCMP kinase: EB233_01570.
  2'-Deoxy-5-hydroxymethylcytidine-5'-diphosphate => 2'-Deoxy-5-hydroxymethylcytidine-5'-triphosphate. 2'-Deoxy-5-hydroxymethylcytidine-5'-diphosphate + ATP <=> 2'-Deoxy-5-hydroxymethylcytidine-5'-triphosphate + ADP (R00139, EC 2.7.4.6). Catalysed by nucleoside-diphosphate kinase: EB233_23525.
  Deoxycytidine => Deoxyuridine. Deoxycytidine + H2O <=> Deoxyuridine + Ammonia (R02485, EC 3.5.4.5). Catalysed by cytidine deaminase: cdd (EB233_09640).
  dCTP => dUTP. dCTP + H2O <=> dUTP + Ammonia (R02325, EC 3.5.4.13). Catalysed by dCTP deaminase: EB233_31915, EB233_00460.
  Cytidine => Uridine. Cytidine + H2O <=> Uridine + Ammonia (R01878, EC 3.5.4.5). Catalysed by cytidine deaminase: cdd.
  5-Methylcytosine => Thymine. 5-Methylcytosine + H2O <=> Thymine + Ammonia (R01411, EC 3.5.4.1). Catalysed by cytosine/creatinine deaminase: EB233_00915, EB233_17075.
  2',3'-Cyclic UMP => 3'-UMP. 2',3'-Cyclic UMP + H2O <=> 3'-UMP (R03538, EC 3.1.4.16). Catalysed by 2',3'-cyclic-nucleotide 2'-phosphodiesterase / 3'-nucleotidase: EB233_20170; 2',3'-cyclic-nucleotide 2'-phosphodiesterase: EB233_06360.
  3'-UMP => Uridine. 3'-UMP + H2O <=> Uridine + Orthophosphate (R01877, EC 3.1.3.6). Catalysed by 2',3'-cyclic-nucleotide 2'-phosphodiesterase / 3'-nucleotidase: EB233_20170; 5'/3'-nucleotidase: EB233_07615, surE.
  2',3'-Cyclic CMP => 3'-CMP. 2',3'-Cyclic CMP + H2O <=> 3'-CMP (R03929, EC 3.1.4.16). Catalysed by 2',3'-cyclic-nucleotide 2'-phosphodiesterase / 3'-nucleotidase: EB233_20170; 2',3'-cyclic-nucleotide 2'-phosphodiesterase: EB233_06360.
  3'-CMP => Cytidine. 3'-CMP + H2O <=> Cytidine + Orthophosphate (R02370, EC 3.1.3.6). Catalysed by 2',3'-cyclic-nucleotide 2'-phosphodiesterase / 3'-nucleotidase: EB233_20170; 5'/3'-nucleotidase: EB233_07615, surE.

## Modules complete in this genome
  Pyrimidine degradation, uracil => beta-alanine, thymine => 3-aminoisobutanoate (M00046)
  Pyrimidine ribonucleotide biosynthesis, UMP => UDP/UTP,CDP/CTP (M00052)
